Energy Metabolism in Desulfotomaculum acetoxidans DSM 771
Subsystem of EMBL GEMs Desulfotomaculum acetoxidans DSM 771, a genome-scale metabolic model of Desulfotomaculum acetoxidans DSM 771. It holds 10 reactions and 12 genes.
The model file names no subsystems; reactions are grouped by the subsystem or pathway that their identifiers have in BiGG, VMH, KEGG or MetaCyc, so a group may be only a fragment of its pathway.

reaction | equation | compartment | EC | gene rule | PMID
FADMQOR: Menaquinone:FAD oxidoreductase | FADH2 + Menaquinone 8 → FAD + Menaquinol 8 | cytosol | - | WP_015757268.1 and WP_015757478.1 and WP_015757479.1 | -
FERIRDe: Quinon:iron(III) oxidoreductase | 2 Fe3+ [extracellular space] + Ubiquinol [cytosol] → 2 Fe2+ [extracellular space] + 2 H+ [extracellular space] + Ubiquinone [cytosol] | several | - | - | -
FLNDPR2r: Flavodoxin : nadp reductase | 2 Flavodoxin reduced + H+ + NADH + 2 NADP+ ⇌ 2 Flavodoxin semi oxidized + NAD+ + 2 NADPH | cytosol | - | - | -
NADHDH: NADH dehydrogenase | 3 H+ [cytosol] + NADH [cytosol] + Ubiquinone [cytosol] → NAD+ [cytosol] + 2 H+ [extracellular space] + Ubiquinol [cytosol] | several | - | WP_012813575.1 or WP_012813580.1 or WP_015759217.1 | -
SUCD3: Succinate dehydrogenase cytochrome b | FADH2 + Ubiquinone → FAD + Ubiquinol | cytosol | - | WP_015759615.1 | -
HYDFDN: Ferredoxin NADH linked hydrogenase | 3 H+ + NADH + Ferredoxin (reduced form 4:2) → 2 H2 + NAD+ + Ferredoxin (oxidized form 4:2) | cytosol | - | WP_012813579.1 and WP_012813580.1 and WP_012813583.1 | -
HYDFDN2r: Ferredoxin NADPH linked hydrogenase | 2 H2 + NADP+ + Ferredoxin (oxidized form 4:2) ⇌ 3 H+ + NADPH + Ferredoxin (reduced form 4:2) | cytosol | - | WP_012813579.1 and WP_012813580.1 and WP_012813583.1 | -
NADFADOR: NAD:FAD oxidoreductase | FADH2 + 2 NAD+ + Ferredoxin (reduced form 4:2) ⇌ FAD + 2 NADH + Ferredoxin (oxidized form 4:2) | cytosol | - | WP_015757478.1 and WP_015757479.1 | -
RDXR: Rubredoxin oxidoreductase | NADH + 2 Rubredoxin oxidized → H+ + NAD+ + 2 Rubredoxin reduced | cytosol | - | (WP_015757126.1 and WP_015758164.1) or (WP_015757236.1 and WP_015758164.1) | -
ROO: Rubredoxin oxygen reductase | 4 H+ + O2 + 4 Rubredoxin reduced → 2 H2O + 4 Rubredoxin oxidized | cytosol | - | - | -

Genes: WP_015757268.1, WP_015757478.1, WP_015757479.1, WP_012813579.1, WP_012813580.1, WP_012813583.1, WP_012813575.1, WP_015759217.1, WP_015757126.1, WP_015758164.1, WP_015757236.1, WP_015759615.1